Pentose phosphate pathway in Desulfosarcina alkanivorans PL12

Genome GCF_009688945.1 (Thermodesulfobacteriota); 4 of 8 orthologous groups present.

- Rpe, Ribulose-5-phosphate 3-epimerase (COG0036; EC 5.1.3.1): DSCA_RS06830 (WP_155315712.1, 216 aa)
- RpiB, Ribose 5-phosphate isomerase B (COG0698; EC 5.3.1.6): DSCA_RS14980 (WP_155317191.1, 150 aa)
- TktA, Transketolase (COG0021; EC 2.2.1.1): DSCA_RS24400 (WP_155318929.1, 672 aa)
- TalB, Transaldolase (COG0176; EC 2.2.1.2): DSCA_RS00495 (WP_155314585.1, 214 aa)
Not found in this genome: Zwf (COG0364), Pgl (COG0363), Gnd (COG0362), RpiA (COG0120)
